Chorismate biosynthesis in Pseudomonas protegens CHA0

Class: Metabolic intermediate biosynthesis. Proteins placed by automatic annotation (unreviewed entries).

Sub-pathway: chorismate from D-erythrose 4-phosphate and phosphoenolpyruvate
Step 1 of 7: 3-deoxy-7-phosphoheptulonate synthase (EC 2.5.1.54). Genes: aroF1 (PFLCHA0_c36100, A0A2C9EP06), aroF2 (PFLCHA0_c43390, A0A2C9ERF1)
  D-erythrose 4-phosphate + phosphoenolpyruvate + H2O = 7-phospho-2-dehydro-3-deoxy-D-arabino-heptonate + phosphate [RHEA:14717]
Step 2 of 7: 3-dehydroquinate synthase (EC 4.2.3.4). Genes: aroB1 (PFLCHA0_c04580, A0A2C9EF23)
  7-phospho-2-dehydro-3-deoxy-D-arabino-heptonate = 3-dehydroquinate + phosphate [RHEA:21968]
Step 3 of 7: 3-dehydroquinate dehydratase (EC 4.2.1.10). Genes: aroQ1 (PFLCHA0_c06830, A0A2C9EFR0), aroQ2 (PFLCHA0_c53530, A0A2C9EU27)
  3-dehydroquinate = 3-dehydroshikimate + H2O [RHEA:21096]
Step 4 of 7: shikimate dehydrogenase (NADP(+)) (EC 1.1.1.25). Genes: aroE1 (PFLCHA0_c00290, A0A2C9EDW0), aroE2 (PFLCHA0_c53540, A0A2C9ETU3)
  shikimate + NADP(+) = 3-dehydroshikimate + NADPH + H(+) [RHEA:17737]
Step 5 of 7: shikimate kinase (EC 2.7.1.71). Genes: aroK (PFLCHA0_c04570, A0A2C9EF20)
  shikimate + ATP = 3-phosphoshikimate + ADP + H(+) [RHEA:13121]
Step 6 of 7: 3-phosphoshikimate 1-carboxyvinyltransferase (EC 2.5.1.19). Genes: aroA1 (PFLCHA0_c43820, A0A2C9ERA7), aroA2 (PFLCHA0_c47270, A0A2C9ESI9)
  3-phosphoshikimate + phosphoenolpyruvate = 5-O-(1-carboxyvinyl)-3-phosphoshikimate + phosphate [RHEA:21256]
Step 7 of 7: chorismate synthase (EC 4.2.3.5). Genes: aroC (PFLCHA0_c44200, A0A2C9ERE6)
  5-O-(1-carboxyvinyl)-3-phosphoshikimate = chorismate + phosphate [RHEA:21020]
